A KEGG organism pathway
Organism: Variovorax sp. PMC12 (Prokaryotes > Bacteria > Betaproteobacteria > Variovorax)
Derived from the reference map by orthology, which does not show that the pathway is active here.

Reaction sequence 1
Step 1: Pyruvate + Thiamin diphosphate => 2-(alpha-Hydroxyethyl)thiamine diphosphate. Pyruvate + Thiamin diphosphate <=> 2-(alpha-Hydroxyethyl)thiamine diphosphate + CO2 (R00014, EC 1.2.4.1). Catalysed by pyruvate dehydrogenase E1 component: aceE (C4F17_02915), C4F17_19940.
Step 2: 2-(alpha-Hydroxyethyl)thiamine diphosphate + Enzyme N6-(lipoyl)lysine <=> [Dihydrolipoyllysine-residue acetyltransferase] S-acetyldihydrolipoyllysine + Thiamin diphosphate (R03270, EC 1.2.4.1). Catalysed by pyruvate dehydrogenase E1 component: aceE, C4F17_19940.
Step 3: [Dihydrolipoyllysine-residue acetyltransferase] S-acetyldihydrolipoyllysine => Acetyl-CoA + Enzyme N6-(dihydrolipoyl)lysine. Acetyl-CoA + Enzyme N6-(dihydrolipoyl)lysine <=> CoA + [Dihydrolipoyllysine-residue acetyltransferase] S-acetyldihydrolipoyllysine (R02569, EC 2.3.1.12). Catalysed by pyruvate dehydrogenase E2 component (dihydrolipoyllysine-residue acetyltransferase): aceF (C4F17_02920).
* Alternative to steps 1-3: Pyruvate => Acetyl-CoA. Pyruvate + CoA + NAD+ <=> Acetyl-CoA + CO2 + NADH + H+ (R00209, EC 1.2.1.104). Catalysed by pyruvate dehydrogenase E1 component: aceE, C4F17_19940; dihydrolipoyl dehydrogenase: lpdA (C4F17_02930), lpdA (C4F17_02975); pyruvate dehydrogenase E2 component (dihydrolipoyllysine-residue acetyltransferase): aceF.
Step 4: Enzyme N6-(dihydrolipoyl)lysine <=> Enzyme N6-(lipoyl)lysine. Enzyme N6-(dihydrolipoyl)lysine + NAD+ <=> Enzyme N6-(lipoyl)lysine + NADH + H+ (R07618, EC 1.8.1.4). Catalysed by dihydrolipoyl dehydrogenase: lpdA.

Reaction sequence 2
Step 1: Octanoyl-[acp] => [Lipoyl-carrier protein E2]-N6-octanoyl-L-lysine. Octanoyl-[acp] + Lipoyl-carrier protein E2 <=> [Lipoyl-carrier protein E2]-N6-octanoyl-L-lysine + Acyl-carrier protein (R12427, EC 2.3.1.181). Catalysed by lipoyl(octanoyl) transferase: lipB (C4F17_21525).
Step 2: [Lipoyl-carrier protein E2]-N6-octanoyl-L-lysine => Enzyme N6-(dihydrolipoyl)lysine. [Lipoyl-carrier protein E2]-N6-octanoyl-L-lysine + [Fe-S] cluster scaffold protein carrying a [4Fe-4S]2+ cluster + 2 S-Adenosyl-L-methionine + 2 Reduced [2Fe-2S] ferredoxin + 8 H+ <=> Enzyme N6-(dihydrolipoyl)lysine + [Fe-S] cluster scaffold protein + 2 Hydrogen sulfide + 4 Fe2+ + 2 L-Methionine + 2 5'-Deoxyadenosine + 2 Oxidized [2Fe-2S] ferredoxin (R12423, EC 2.8.1.8). Catalysed by lipoyl synthase: lipA (C4F17_21520).
Step 3: From the substrate of step 1: Octanoyl-[acp] => [Glycine cleavage system H]-N6-octanoyl-L-lysine. Octanoyl-[acp] + Glycine cleavage system H <=> [Glycine cleavage system H]-N6-octanoyl-L-lysine + Acyl-carrier protein (R12428, EC 2.3.1.181). Catalysed by lipoyl(octanoyl) transferase: lipB.
Step 4: [Glycine cleavage system H]-N6-octanoyl-L-lysine => Dihydrolipoylprotein. [Glycine cleavage system H]-N6-octanoyl-L-lysine + [Fe-S] cluster scaffold protein carrying a [4Fe-4S]2+ cluster + 2 S-Adenosyl-L-methionine + 2 Reduced [2Fe-2S] ferredoxin + 8 H+ <=> Dihydrolipoylprotein + [Fe-S] cluster scaffold protein + 2 Hydrogen sulfide + 4 Fe2+ + 2 L-Methionine + 2 5'-Deoxyadenosine + 2 Oxidized [2Fe-2S] ferredoxin (R12424, EC 2.8.1.8). Catalysed by lipoyl synthase: lipA.

Reaction sequence 3
Step 1: Glycine + Lipoylprotein <=> [Protein]-S8-aminomethyldihydrolipoyllysine + CO2 (R03425, EC 1.4.4.2). Catalysed by glycine cleavage system P protein (glycine dehydrogenase): C4F17_01700.
Step 2: [Protein]-S8-aminomethyldihydrolipoyllysine + Tetrahydrofolate <=> Dihydrolipoylprotein + 5,10-Methylenetetrahydrofolate + Ammonia (R04125, EC 2.1.2.10). Catalysed by glycine cleavage system T protein (aminomethyltransferase): gcvT (C4F17_01710).
Step 3: Dihydrolipoylprotein <=> Lipoylprotein. Dihydrolipoylprotein + NAD+ <=> Lipoylprotein + NADH + H+ (R03815, EC 1.8.1.4). Catalysed by dihydrolipoyl dehydrogenase: lpdA.
Step 4: From the substrate of step 2: Glycine + Tetrahydrofolate => Ammonia + 5,10-Methylenetetrahydrofolate. Glycine + Tetrahydrofolate + NAD+ <=> 5,10-Methylenetetrahydrofolate + Ammonia + CO2 + NADH + H+ (R01221, EC 1.4.1.27). Catalysed by glycine cleavage system P protein (glycine dehydrogenase): C4F17_01700; dihydrolipoyl dehydrogenase: lpdA; glycine cleavage system T protein (aminomethyltransferase): gcvT; glycine cleavage system H protein: gcvH (C4F17_01705).

Further reactions
* 2-Oxoglutarate + Thiamin diphosphate => 3-Carboxy-1-hydroxypropyl-ThPP. 2-Oxoglutarate + Thiamin diphosphate <=> 3-Carboxy-1-hydroxypropyl-ThPP + CO2 (R00621, EC 1.2.4.2). Catalysed by 2-oxoglutarate dehydrogenase E1 component: sucA (C4F17_02965).
* 3-Carboxy-1-hydroxypropyl-ThPP + Enzyme N6-(lipoyl)lysine <=> [Dihydrolipoyllysine-residue succinyltransferase] S-succinyldihydrolipoyllysine + Thiamin diphosphate (R03316, EC 1.2.4.2). Catalysed by 2-oxoglutarate dehydrogenase E1 component: sucA.
* [Dihydrolipoyllysine-residue succinyltransferase] S-glutaryldihydrolipoyllysine => Enzyme N6-(dihydrolipoyl)lysine + Glutaryl-CoA. Glutaryl-CoA + Enzyme N6-(dihydrolipoyl)lysine <=> CoA + [Dihydrolipoyllysine-residue succinyltransferase] S-glutaryldihydrolipoyllysine (R02571, EC 2.3.1.61). Catalysed by 2-oxoglutarate dehydrogenase E2 component (dihydrolipoamide succinyltransferase): C4F17_02970.
* [Dihydrolipoyllysine-residue succinyltransferase] S-succinyldihydrolipoyllysine => Succinyl-CoA + Enzyme N6-(dihydrolipoyl)lysine. Succinyl-CoA + Enzyme N6-(dihydrolipoyl)lysine <=> CoA + [Dihydrolipoyllysine-residue succinyltransferase] S-succinyldihydrolipoyllysine (R02570, EC 2.3.1.61). Catalysed by 2-oxoglutarate dehydrogenase E2 component (dihydrolipoamide succinyltransferase): C4F17_02970.

This pathway is Lipoic acid metabolism - Variovorax sp. PMC12.
KEGG pathway vam00785
Class: Metabolism > Metabolism of cofactors and vitamins

Modules complete in this genome
* Glycine cleavage system (M00621)
* Pyruvate oxidation, pyruvate => acetyl-CoA (M00307)
* Lipoic acid biosynthesis, plants and bacteria, octanoyl-ACP => dihydrolipoyl-E2/H (M00881)
